# D-Amino acid metabolism - Xylella fastidiosa M12
KEGG pathway xfm00470
Organism: Xylella fastidiosa M12 (Prokaryotes > Bacteria > other Gammaproteobacteria > Xylella)
The steps and any description are KEGG's general ones. This genome's genes are matched to them by orthology.
Class: Metabolism > Metabolism of other amino acids

Reactions
  L-Alanine <=> D-Alanine (R00401, EC 5.1.1.1). Catalysed by alanine racemase: Xfasm12_1999.
  D-Alanine => D-Alanyl-D-alanine. ATP + 2 D-Alanine <=> ADP + Orthophosphate + D-Alanyl-D-alanine (R01150, EC 6.3.2.4). Catalysed by D-alanine-D-alanine ligase: Xfasm12_2046.
  D-Phenylalanine => Phenylpyruvate. D-Phenylalanine + H2O + Quinone <=> Phenylpyruvate + Ammonia + Hydroquinone (R01374, EC 1.4.5.1). Catalysed by D-amino-acid dehydrogenase: Xfasm12_2000.
  LL-2,6-Diaminoheptanedioate <=> meso-2,6-Diaminoheptanedioate (R02735, EC 5.1.1.7). Catalysed by diaminopimelate epimerase: Xfasm12_0823.
  meso-2,6-Diaminoheptanedioate => L-Lysine. meso-2,6-Diaminoheptanedioate <=> L-Lysine + CO2 (R00451, EC 4.1.1.20). Catalysed by bifunctional diaminopimelate decarboxylase / aspartate kinase: Xfasm12_0461.
